Target: ZNF747
Organism: Homo sapiens
Evidence: text mining, prediction, high-throughput screens or automatic expansion of pathway diagrams; not curated as such by hand
Identifier: Q9BV97
Protein name: Zinc finger protein 747

Text-mined or predicted regulation:
- Transcription factors without a cited paper, each regulates transcription of ZNF747: CEBPA, CTCF, E2F1, E2F4, EGR1, ESR1, ETS1, FOS, HNF4A, MITF, SPI1, STAT1, TFAP2C [PAZAR, DoRothEA confidence D]; YY1 [ENCODE-proximal]